Lipopolysaccharide biosynthesis in Pseudidiomarina homiensis

Class: Bacterial outer membrane biogenesis. Proteins placed by automatic annotation (unreviewed entries).

Member: 3-deoxy-8-phosphooctulonate synthase (EC 2.5.1.55). Genes: kdsA (CWI70_04300, A0A432Y501)
  D-arabinose 5-phosphate + phosphoenolpyruvate + H2O = 3-deoxy-alpha-D-manno-2-octulosonate-8-phosphate + phosphate [RHEA:14053]
Member: Kdo2-lipid IVA acyltransferase (EC 2.3.1.241). Genes: lpxL (CWI70_00225, A0A432Y7Q4)
  an alpha-Kdo-(2->4)-alpha-Kdo-(2->6)-lipid IVA + a fatty acyl-[ACP] = an alpha-Kdo-(2->4)-alpha-Kdo-(2->6)-(acyl)-lipid IVA + holo-[ACP] [RHEA:69396]
